One subsystem of EMBL GEMs Entomoplasma melaleucae ATCC 49191, a genome-scale metabolic model of Entomoplasma melaleucae ATCC 49191: 5 reactions and 2 genes.
The model file names no subsystems; reactions are grouped by the subsystem or pathway that their identifiers have in BiGG, VMH, KEGG or MetaCyc, so a group may be only a fragment of its pathway.

1. DCMP deaminase, EC 3.5.4.12
   DCMP + H+ + H2O ⇌ DUMP + Ammonium  (cytosol)
   Genes: WP_051584606.1

2. DCTP deaminase, EC 3.5.4.13
   CTP + H+ + H2O → Ammonium + UTP  (cytosol)

3. Pyrimidine-nucleoside phosphorylase (cytosine), EC 2.4.2.2
   Cytosine + Alpha-D-Ribose 1-phosphate → Cytidine + Phosphate  (cytosol)

4. ITP:cytidine 5'-phosphotransferase, EC 2.7.1.48
   Cytidine + ITP → CMP + H+ + IDP  (cytosol)
   Genes: WP_028124174.1

5. Uridine kinase (ITP:Uridine), EC 2.7.1.48
   ITP + Uridine → H+ + IDP + UMP  (cytosol)
   Genes: WP_028124174.1

Genes: WP_051584606.1, WP_028124174.1

Subsystem: Pyrimidine metabolism